A KEGG organism pathway
Organism: Synechocystis sp. PCC 6803 (Prokaryotes > Bacteria > Cyanobacteriota > Synechocystis)
The steps and any description are KEGG's general ones. This genome's genes are matched to them by orthology.

## Reaction sequence 1
1. L-Aspartate => 4-Phospho-L-aspartate. ATP + L-Aspartate <=> ADP + 4-Phospho-L-aspartate (R00480, EC 2.7.2.4). Catalysed by aspartate kinase: lysC (slr0657).
2. 4-Phospho-L-aspartate => L-Aspartate 4-semialdehyde. L-Aspartate 4-semialdehyde + Orthophosphate + NADP+ <=> 4-Phospho-L-aspartate + NADPH + H+ (R02291, EC 1.2.1.11). Catalysed by aspartate-semialdehyde dehydrogenase: asd (slr0549).
3. L-Aspartate 4-semialdehyde <=> L-Homoserine. L-Homoserine + NAD+ <=> L-Aspartate 4-semialdehyde + NADH + H+ (R01773, EC 1.1.1.3). Catalysed by homoserine dehydrogenase: thrA (sll0455). Alternatively: L-Homoserine + NADP+ <=> L-Aspartate 4-semialdehyde + NADPH + H+ (R01775, EC 1.1.1.3). Catalysed by homoserine dehydrogenase: thrA.
4. L-Homoserine => O-Phospho-L-homoserine. ATP + L-Homoserine <=> ADP + O-Phospho-L-homoserine (R01771, EC 2.7.1.39). Catalysed by homoserine kinase: thrB (sll1760).
5. O-Phospho-L-homoserine => L-Threonine. O-Phospho-L-homoserine + H2O <=> L-Threonine + Orthophosphate (R01466, EC 4.2.3.1). Catalysed by threonine synthase: thrC (sll1172), thrC (sll1688).

## Reaction sequence 2
1. Glycine + Lipoylprotein <=> [Protein]-S8-aminomethyldihydrolipoyllysine + CO2 (R03425, EC 1.4.4.2). Catalysed by glycine cleavage system P protein (glycine dehydrogenase): gcvP (slr0293).
2. [Protein]-S8-aminomethyldihydrolipoyllysine + Tetrahydrofolate <=> Dihydrolipoylprotein + 5,10-Methylenetetrahydrofolate + Ammonia (R04125, EC 2.1.2.10). Catalysed by glycine cleavage system T protein (aminomethyltransferase): gcvT (sll0171).
3. Dihydrolipoylprotein => Lipoylprotein. Dihydrolipoylprotein + NAD+ <=> Lipoylprotein + NADH + H+ (R03815, EC 1.8.1.4). Catalysed by dihydrolipoyl dehydrogenase: phdD (slr1096).
4. From the substrate of step 2: Glycine + Tetrahydrofolate => Ammonia + 5,10-Methylenetetrahydrofolate. Glycine + Tetrahydrofolate + NAD+ <=> 5,10-Methylenetetrahydrofolate + Ammonia + CO2 + NADH + H+ (R01221, EC 1.4.1.27). Catalysed by glycine cleavage system P protein (glycine dehydrogenase): gcvP; dihydrolipoyl dehydrogenase: phdD; glycine cleavage system T protein (aminomethyltransferase): gcvT; glycine cleavage system H protein: gcvH (slr0879).

## Further reactions
- Glycine <=> L-Serine. 5,10-Methylenetetrahydrofolate + Glycine + H2O <=> Tetrahydrofolate + L-Serine (R00945, EC 2.1.2.1). Catalysed by glycine hydroxymethyltransferase: gylA (sll1931).
- L-Serine => Pyruvate. L-Serine <=> Pyruvate + Ammonia (R00220, EC 4.3.1.19). Catalysed by threonine dehydratase: ilvA (slr2072).
- 3-Phospho-D-glycerate <=> 3-Phosphonooxypyruvate. 3-Phospho-D-glycerate + NAD+ <=> 3-Phosphonooxypyruvate + NADH + H+ (R01513, EC 1.1.1.95). Catalysed by D-3-phosphoglycerate dehydrogenase / 2-oxoglutarate reductase: serA (sll1908).
- L-Threonine => 2-Oxobutanoate. L-Threonine <=> 2-Oxobutanoate + Ammonia (R00996, EC 4.3.1.19). Catalysed by threonine dehydratase: ilvA.
- L-Serine => L-Tryptophan. L-Serine + Indoleglycerol phosphate <=> L-Tryptophan + D-Glyceraldehyde 3-phosphate + H2O (R02722, EC 4.2.1.20). Catalysed by tryptophan synthase alpha chain: trpA (slr0966); tryptophan synthase beta chain: trpB (slr0543).
- D-Glycerate => 2-Phospho-D-glycerate. D-Glycerate + ATP <=> 2-Phospho-D-glycerate + ADP (R08572, EC 2.7.1.165). Catalysed by glycerate 2-kinase: slr1840.
- 2-Phospho-D-glycerate <=> 3-Phospho-D-glycerate (R01518, EC 5.4.2.12). Catalysed by 2,3-bisphosphoglycerate-independent phosphoglycerate mutase: yibO (slr1945).

This pathway is Glycine, serine and threonine metabolism - Synechocystis sp. PCC 6803.
KEGG pathway syn00260
Class: Metabolism > Amino acid metabolism

Serine is derived from 3-phospho-D-glycerate, an intermediate of glycolysis, and glycine is derived from serine. Threonine is an essential amino acid, which animals cannot synthesize. In bacteria and plants, threonine is derived from aspartate.

## Modules complete in this genome
- Threonine biosynthesis, aspartate => homoserine => threonine (M00018)
- Glycine cleavage system (M00621)
